Organism: Cardamine hirsuta
Source: MapMan bin assignment (PLAZA 5.0)

Genes assigned to this bin (2):
- CARHR282720
- CARHR288210

MapMan bin: Protein biosynthesis > organelle machinery > mitochondrial ribosome > large ribosomal subunit proteome > component mtRPL5
Identifier: 17.7.1.1.6
Parent bin: Protein biosynthesis > organelle machinery > mitochondrial ribosome > large ribosomal subunit proteome
